CoA synthesis in Lactobacillus agilis UMNLA4
Subsystem of AGORA2 Lactobacillus agilis UMNLA4, a genome-scale metabolic model of Lactobacillus agilis UMNLA4, version 2.01. It holds 8 reactions and 6 genes.
Reactions are grouped by the subsystem they have in other AGORA2 strains.

1. acyl-carrier protein synthase, EC 2.7.8.7
   apoprotein + CoA -> acyl carrier protein + H+ + adenosine 3,5-bismonophosphate(4-)  (cytoplasm)
   Genes: AYP72_RS06595

2. 2 dehydropantoate 2 reductase, EC 1.1.1.169
   2-Dehydropantoate + H+ + NADPH <-> NADP+ + (R)-Pantoate  (cytoplasm)
   Genes: AYP72_RS01155

3. Pantothenate Kinase, EC 2.7.1.33
   ATP + (R)-Pantothenate -> D-4-Phosphopantothenate + ADP + H+  (cytoplasm)
   Genes: AYP72_RS05175

4. Phosphopantothenate-Cysteine Ligase, EC 6.3.2.-, 6.3.2.5
   D-4-Phosphopantothenate + ATP + L-cysteine -> N-((R)-4-Phosphopantothenoyl)-L-cysteine + AMP + H+ + Diphosphate  (cytoplasm)
   Genes: AYP72_RS02530

5. Phosphopantothenoylcysteine Decarboxylase, EC 4.1.1.36
   N-((R)-4-Phosphopantothenoyl)-L-cysteine + H+ -> CO2 + Pantetheine 4-phosphate  (cytoplasm)
   Genes: AYP72_RS02530 and AYP72_RS02530

6. Phosphopantetheine Adenylyltransferase (Ec 2.7.7.3)
   ATP + H+ + Pantetheine 4-phosphate -> Dephospho-CoA + Diphosphate  (cytoplasm)
   Genes: AYP72_RS06010

7. Dephospho Coenzyme A Kinase, EC 2.7.1.24
   ATP + Dephospho-CoA -> ADP + CoA + H+  (cytoplasm)
   Genes: AYP72_RS09105

8. (R)-4-Phosphopantothenate:L-Cysteine Ligase Ec:6.3.2.5
   D-4-Phosphopantothenate + CTP + L-cysteine -> N-((R)-4-Phosphopantothenoyl)-L-cysteine + CMP + H+ + Diphosphate  (cytoplasm)
   Genes: AYP72_RS02530